Novobiocin biosynthesis - Thermotomaculum hydrothermale
KEGG pathway thyd00401
Organism: Thermotomaculum hydrothermale (Prokaryotes > Bacteria > Acidobacteriota > Thermotomaculum)
The steps and any description are KEGG's general ones. This genome's genes are matched to them by orthology.
Class: Metabolism > Biosynthesis of other secondary metabolites

[Reactions]
- L-Tyrosine <=> 3-(4-Hydroxyphenyl)pyruvate. L-Tyrosine + 2-Oxoglutarate <=> 3-(4-Hydroxyphenyl)pyruvate + L-Glutamate (R00734, EC 2.6.1.1, 2.6.1.9). Catalysed by aspartate aminotransferase: aspB (TTHT_1798); histidinol-phosphate aminotransferase: TTHT_1664, TTHT_1773.
- Prephenate => 3-(4-Hydroxyphenyl)pyruvate. Prephenate + NAD+ <=> 3-(4-Hydroxyphenyl)pyruvate + CO2 + NADH + H+ (R01728, EC 1.3.1.12). Catalysed by prephenate dehydrogenase: TTHT_1663.
